# Citrate cycle (TCA cycle) - Marnyiella aurantia
KEGG pathway cbau00020
Organism: Marnyiella aurantia (Prokaryotes > Bacteria > Bacteroidota > Marnyiella)
Projected from a reference pathway through KEGG orthologs, so not all of it need apply to this organism.
Only part of this genome's gene assignments is listed here.
Class: Metabolism > Carbohydrate metabolism

## Citrate cycle, second carbon oxidation, 2-oxoglutarate => oxaloacetate (module M00011, complete in this genome)
Step 1: 2-Oxoglutarate + Enzyme N6-(lipoyl)lysine => [Dihydrolipoyllysine-residue succinyltransferase] S-succinyldihydrolipoyllysine. Reaction R00621 then R03316 or R01700.
Step 2: [Dihydrolipoyllysine-residue succinyltransferase] S-succinyldihydrolipoyllysine <=> Succinyl-CoA + Enzyme N6-(dihydrolipoyl)lysine. Succinyl-CoA + Enzyme N6-(dihydrolipoyl)lysine <=> CoA + [Dihydrolipoyllysine-residue succinyltransferase] S-succinyldihydrolipoyllysine (R02570, EC 2.3.1.61). Catalysed by 2-oxoglutarate dehydrogenase E2 component (dihydrolipoamide succinyltransferase): H1R16_00880.
Step 3: Enzyme N6-(dihydrolipoyl)lysine <=> Enzyme N6-(lipoyl)lysine. Enzyme N6-(dihydrolipoyl)lysine + NAD+ <=> Enzyme N6-(lipoyl)lysine + NADH + H+ (R07618, EC 1.8.1.4). Catalysed by dihydrolipoyl dehydrogenase: lpdA (H1R16_00725), lpdA (H1R16_11445).
Step 4: Succinyl-CoA <=> Succinate. ATP + Succinate + CoA <=> ADP + Orthophosphate + Succinyl-CoA (R00405, EC 6.2.1.5). Catalysed by succinyl-CoA synthetase alpha subunit: sucD (H1R16_11110); succinyl-CoA synthetase beta subunit: sucC (H1R16_05275).
Step 5: Succinate <=> Fumarate. Quinone + Succinate <=> Hydroquinone + Fumarate (R02164, EC 1.3.5.1). Catalysed by succinate dehydrogenase flavoprotein subunit: H1R16_05940.
Step 6: Fumarate <=> (S)-Malate. (S)-Malate <=> Fumarate + H2O (R01082, EC 4.2.1.2). Catalysed by fumarate hydratase, class II: fumC (H1R16_08355).
Step 7: (S)-Malate <=> Oxaloacetate. (S)-Malate + NAD+ <=> Oxaloacetate + NADH + H+ (R00342, EC 1.1.1.37). Catalysed by malate dehydrogenase: H1R16_00245.

## Pyruvate oxidation, pyruvate => acetyl-CoA (module M00307, complete in this genome)
Step 1: Pyruvate + Thiamin diphosphate => 2-(alpha-Hydroxyethyl)thiamine diphosphate. Pyruvate + Thiamin diphosphate <=> 2-(alpha-Hydroxyethyl)thiamine diphosphate + CO2 (R00014, EC 1.2.4.1). Catalysed by pyruvate dehydrogenase E1 component subunit alpha: pdhA (H1R16_01770); pyruvate dehydrogenase E1 component subunit beta: H1R16_04475.
Step 2: 2-(alpha-Hydroxyethyl)thiamine diphosphate + Enzyme N6-(lipoyl)lysine <=> [Dihydrolipoyllysine-residue acetyltransferase] S-acetyldihydrolipoyllysine + Thiamin diphosphate (R03270, EC 1.2.4.1). Catalysed by pyruvate dehydrogenase E1 component subunit alpha: pdhA; pyruvate dehydrogenase E1 component subunit beta: H1R16_04475.
Step 3: [Dihydrolipoyllysine-residue acetyltransferase] S-acetyldihydrolipoyllysine <=> Acetyl-CoA + Enzyme N6-(dihydrolipoyl)lysine. Acetyl-CoA + Enzyme N6-(dihydrolipoyl)lysine <=> CoA + [Dihydrolipoyllysine-residue acetyltransferase] S-acetyldihydrolipoyllysine (R02569, EC 2.3.1.12). Catalysed by pyruvate dehydrogenase E2 component (dihydrolipoyllysine-residue acetyltransferase): H1R16_01765.
- Alternative to steps 1-3: Pyruvate => Acetyl-CoA. Pyruvate + CoA + NAD+ <=> Acetyl-CoA + CO2 + NADH + H+ (R00209, EC 1.2.1.104). Catalysed by pyruvate dehydrogenase E1 component subunit alpha: pdhA; pyruvate dehydrogenase E1 component subunit beta: H1R16_04475; dihydrolipoyl dehydrogenase: lpdA; pyruvate dehydrogenase E2 component (dihydrolipoyllysine-residue acetyltransferase): H1R16_01765.
Step 4: Enzyme N6-(dihydrolipoyl)lysine <=> Enzyme N6-(lipoyl)lysine. Reaction R07618 (lpdA), as in step 3 of module M00011.

## Further reactions
- Oxaloacetate => Phosphoenolpyruvate. ATP + Oxaloacetate <=> ADP + Phosphoenolpyruvate + CO2 (R00341, EC 4.1.1.49). Catalysed by phosphoenolpyruvate carboxykinase (ATP): pckA (H1R16_08830).

## Modules complete in this genome
- Citrate cycle, second carbon oxidation, 2-oxoglutarate => oxaloacetate (M00011)
- Gluconeogenesis, oxaloacetate => fructose-6P (M00003)
- Pyruvate oxidation, pyruvate => acetyl-CoA (M00307)
